IMP biosynthesis via de novo pathway in Thalassovita gelatinovora

Class: Purine metabolism. Proteins placed by automatic annotation (unreviewed entries).

Sub-pathway: IMP from 5-formamido-1-(5-phospho-D-ribosyl)imidazole-4-carboxamide
Step 1 of 1: IMP cyclohydrolase (EC 3.5.4.10); phosphoribosylaminoimidazolecarboxamide formyltransferase (EC 2.1.2.3). Genes: purH (TG4357_00594, A0A0P1F5Z4)
  IMP + H2O = 5-formamido-1-(5-phospho-D-ribosyl)imidazole-4-carboxamide [RHEA:18445]
  (6R)-10-formyltetrahydrofolate + 5-amino-1-(5-phospho-beta-D-ribosyl)imidazole-4-carboxamide = 5-formamido-1-(5-phospho-D-ribosyl)imidazole-4-carboxamide + (6S)-5,6,7,8-tetrahydrofolate [RHEA:22192]

Sub-pathway: N(1)-(5-phospho-D-ribosyl)glycinamide from 5-phospho-alpha-D-ribose 1-diphosphate
Step 1 of 2: amidophosphoribosyltransferase (EC 2.4.2.14). Genes: purF (TG4357_03555, A0A0P1FK87)
  5-phospho-beta-D-ribosylamine + L-glutamate + diphosphate = 5-phospho-alpha-D-ribose 1-diphosphate + L-glutamine + H2O [RHEA:14905]
Step 2 of 2: phosphoribosylamine--glycine ligase (EC 6.3.4.13). Genes: purD (TG4357_01979, A0A0P1FBZ8)
  5-phospho-beta-D-ribosylamine + glycine + ATP = N(1)-(5-phospho-beta-D-ribosyl)glycinamide + ADP + phosphate + H(+) [RHEA:17453]

Sub-pathway: N(2)-formyl-N(1)-(5-phospho-D-ribosyl)glycinamide from N(1)-(5-phospho-D-ribosyl)glycinamide (10-formyl THF route)
Step 1 of 1: phosphoribosylglycinamide formyltransferase 1 (EC 2.1.2.2). Genes: purN (TG4357_03778, A0A0N7LWD0)
  N(1)-(5-phospho-beta-D-ribosyl)glycinamide + (6R)-10-formyltetrahydrofolate = N(2)-formyl-N(1)-(5-phospho-beta-D-ribosyl)glycinamide + (6S)-5,6,7,8-tetrahydrofolate + H(+) [RHEA:15053]

Sub-pathway: 5-amino-1-(5-phospho-D-ribosyl)imidazole from N(2)-formyl-N(1)-(5-phospho-D-ribosyl)glycinamide
Step 1 of 2: phosphoribosylformylglycinamidine synthase (EC 6.3.5.3). Genes: purS (TG4357_03788, A0A0N7LWD2), purL (TG4357_00205, A0A0P1F4K4)
  N(2)-formyl-N(1)-(5-phospho-beta-D-ribosyl)glycinamide + L-glutamine + ATP + H2O = 2-formamido-N(1)-(5-O-phospho-beta-D-ribosyl)acetamidine + L-glutamate + ADP + phosphate + H(+) [RHEA:17129]
Step 1 of 2: phosphoribosylformylglycinamidine synthase (EC 6.3.5.3); glutaminase (EC 3.5.1.2). Genes: purQ (TG4357_03789, A0A0P1FKR7)
  N(2)-formyl-N(1)-(5-phospho-beta-D-ribosyl)glycinamide + L-glutamine + ATP + H2O = 2-formamido-N(1)-(5-O-phospho-beta-D-ribosyl)acetamidine + L-glutamate + ADP + phosphate + H(+) [RHEA:17129]
  L-glutamine + H2O = L-glutamate + NH4(+) [RHEA:15889]
Step 2 of 2: phosphoribosylformylglycinamidine cyclo-ligase (EC 6.3.3.1). Genes: purM (TG4357_03777, A0A0P1G5E8)
  2-formamido-N(1)-(5-O-phospho-beta-D-ribosyl)acetamidine + ATP = 5-amino-1-(5-phospho-beta-D-ribosyl)imidazole + ADP + phosphate + H(+) [RHEA:23032]

Sub-pathway: 5-amino-1-(5-phospho-D-ribosyl)imidazole-4-carboxylate from 5-amino-1-(5-phospho-D-ribosyl)imidazole (N5-CAIR route)
Step 1 of 2: 5-(carboxyamino)imidazole ribonucleotide synthase (EC 6.3.4.18). Genes: purK (TG4357_03268, A0A0P1FJE1)
  5-amino-1-(5-phospho-beta-D-ribosyl)imidazole + hydrogencarbonate + ATP = 5-carboxyamino-1-(5-phospho-D-ribosyl)imidazole + ADP + phosphate + 2 H(+) [RHEA:19317]
Step 2 of 2: 5-(carboxyamino)imidazole ribonucleotide mutase (EC 5.4.99.18). Genes: purE (TG4357_03269, A0A0P1FIS0)
  5-carboxyamino-1-(5-phospho-D-ribosyl)imidazole + H(+) = 5-amino-1-(5-phospho-D-ribosyl)imidazole-4-carboxylate [RHEA:13193]

Sub-pathway: 5-amino-1-(5-phospho-D-ribosyl)imidazole-4-carboxamide from 5-amino-1-(5-phospho-D-ribosyl)imidazole-4-carboxylate
Step 1 of 2: phosphoribosylaminoimidazolesuccinocarboxamide synthase (EC 6.3.2.6). Genes: purC (TG4357_03787, A0A0P1FKY2)
  5-amino-1-(5-phospho-D-ribosyl)imidazole-4-carboxylate + L-aspartate + ATP = (2S)-2-[5-amino-1-(5-phospho-beta-D-ribosyl)imidazole-4-carboxamido]succinate + ADP + phosphate + 2 H(+) [RHEA:22628]
Step 2 of 2: adenylosuccinate lyase (EC 4.3.2.2). Genes: purB (TG4357_00765, A0A0P1FSU1)
  N(6)-(1,2-dicarboxyethyl)-AMP = fumarate + AMP [RHEA:16853]
  (2S)-2-[5-amino-1-(5-phospho-beta-D-ribosyl)imidazole-4-carboxamido]succinate = 5-amino-1-(5-phospho-beta-D-ribosyl)imidazole-4-carboxamide + fumarate [RHEA:23920]

Sub-pathway: formate from 10-formyl-5,6,7,8-tetrahydrofolate
Step 1 of 1: formyltetrahydrofolate deformylase (EC 3.5.1.10). Genes: purU (TG4357_03097, A0A0P1FHZ7)
  (6R)-10-formyltetrahydrofolate + H2O = (6S)-5,6,7,8-tetrahydrofolate + formate + H(+) [RHEA:19833]
